Synaptic vesicle cycle - Ailuropoda melanoleuca (giant panda)
KEGG pathway aml04721
Organism: Ailuropoda melanoleuca (giant panda) (Eukaryotes > Animals > Mammals > Carnivora)
Genes are placed on KEGG's reference pathway by orthology. The organism may not use every step.
Class: Organismal Systems > Nervous system

Communication between neurons is mediated by the release of neurotransmitter from synaptic vesicles (SVs). At the nerve terminal, SVs cycle through repetitive episodes of exocytosis and endocytosis. SVs are filled with neurotransmitters by active transport. The loaded SVs are then docked at a specialized region of the presynaptic plasma membrane known as the active zone, where they undergo a priming reaction. Upon arrival of an action potential, Ca2+ enters through voltage-gated channels and neurotransmitter is released by exocytosis, usually in less than a millisecond. After fusion, the vesicle is retrieved by endocytosis and reloaded for another round of exocytosis.

Interactions and regulation (reference wiring, genes placed by orthology)
Key: -> activation, -| inhibition, => induced expression, =| repressed expression, --- binding, -+- dissociation, ..> indirect effect, -/- lost interaction, ... state change.
CLTA group (CLTA, CLTB, CLTC, CLTCL1) --- AP2A1 group (AP2A1, AP2A2, AP2B1, AP2M1, AP2S1)
RAB3A --- RIMS1
STXBP1 --- STX1A group (STX1A, STX2, STX1B, STX3)
STX1A group --- SNAP25
VAMP2 --- STX1A group
Calcium cation --- SYT1
STX1A group --- VAMP2

Genes
SLC32A1 (100472086): vesicular inhibitory amino acid transporter [K15015]
SLC18A1 (100463950): chromaffin granule amine transporter isoform X1 [K08155]
SLC18A2 (100473870): synaptic vesicular amine transporter [K08155]
SLC18A3 (100473979): vesicular acetylcholine transporter [K14636]
SLC17A6 (100482818): vesicular glutamate transporter 2 isoform X1 [K12302]
SLC17A8 (100470140): vesicular glutamate transporter 3 isoform X1 [K12302]
SLC17A7 (100473621): vesicular glutamate transporter 1 isoform X1 [K12302]
SYT1 (100484249): synaptotagmin-1 isoform X1 [K15290]
VAMP2 (100479348): vesicle-associated membrane protein 2-like [K13504]
RAB3A (100477377): ras-related protein Rab-3A-like [K07882]
RIMS1 (100470080): regulating synaptic membrane exocytosis protein 1 isoform X4 [K15291]
STX1A (100471032): syntaxin-1A-like [K04560]
STX2 (100469205): syntaxin-2-like [K08486]
STX1B (100477239): syntaxin-1B-like [K08486]
STX3 (100484308): syntaxin-3-like [K08486]
STXBP1 (100484175): syntaxin-binding protein 1 isoform X2 [K15292]
UNC13A (100473240): protein unc-13 homolog A isoform X1 [K15293]
UNC13B (100472307): protein unc-13 homolog B isoform X4 [K15293]
UNC13C (100473303): protein unc-13 homolog C [K15293]
SNAP25 (100473013): synaptosomal-associated protein 25-like [K18211]
CPLX1 (100481365): complexin-1 [K15294]
CPLX2 (100481007): complexin-2 [K15294]
CPLX3 (100472273): complexin-3 [K15295]
CPLX4 (100475497): complexin-4 [K15295]
CACNA1A (100473951): voltage-dependent P/Q-type calcium channel subunit alpha-1A-like [K04344]
CACNA1B (100466608): voltage-dependent N-type calcium channel subunit alpha-1B-like [K04849]
NSF (100472215): vesicle-fusing ATPase [K06027; EC 3.6.4.6]
NAPA (100469353): alpha-soluble NSF attachment protein [K15296]
DNM1 (100470165): dynamin 1 [K01528; EC 3.6.5.5]
DNM3 (100471013): dynamin-3 isoform X1 [K01528; EC 3.6.5.5]
DNM2 (100466002): dynamin-2-like [K01528, K23484; EC 3.6.5.5, 3.6.5.5]
CLTA (100474128): clathrin light chain A-like [K04644]
CLTB (100484018): clathrin light chain B-like [K04645]
CLTC (100464757): clathrin heavy chain 1-like [K04646]
CLTCL1 (100467417): clathrin, heavy chain-like 1 [K04646]
AP2A1 (100466326): adaptor-related protein complex 2, alpha 1 subunit [K11824]
AP2A2 (100477769): AP-2 complex subunit alpha-2-like [K11824]
AP2B1 (100484452): AP-1 complex subunit beta-1-like [K11825]
AP2M1 (100472840): AP-2 complex subunit mu-like [K11826]
AP2S1 (100470875): AP-2 complex subunit sigma-like [K11827]
ATP6V1A (100472276): v-type proton ATPase catalytic subunit A-like [K02145; EC 7.1.2.2]
ATP6V1B1 (100482823): ATPase, H+ transporting, lysosomal 56/58kDa, V1 subunit B1 [K02147]
ATP6V1B2 (100463698): v-type proton ATPase subunit B [K02147]
ATP6V1C2 (100464079): ATPase, H+ transporting, lysosomal 42kDa, V1 subunit C2 [K02148]
ATP6V1C1 (100467928): v-type proton ATPase subunit C 1-like [K02148]
ATP6V1D (100470452): v-type proton ATPase subunit D-like [K02149]
ATP6V1E2 (100469216): v-type proton ATPase subunit E 2-like [K02150]
ATP6V1E1 (100464522): v-type proton ATPase subunit E 1-like [K02150]
ATP6V1F (100476784): ATPase, H+ transporting, lysosomal 14kDa, V1 subunit F [K02151]
ATP6V1G2 (100465872): v-type proton ATPase subunit G 1-like [K02152]
ATP6V1G1 (100474366): v-type proton ATPase subunit G 1-like [K02152]
ATP6V1G3 (100469813): v-type proton ATPase subunit G 3-like [K02152]
ATP6V0E1 (100483583): v-type proton ATPase subunit e 1-like [K02153]
ATP6V0E2 (100465171): v-type proton ATPase subunit e 2-like [K02153]
TCIRG1 (100472613): v-type proton ATPase 116 kDa subunit a isoform 3-like [K02154]
ATP6V0A1 (100470696): v-type proton ATPase 116 kDa subunit a isoform 1-like [K02154]
ATP6V0A4 (100482982): ATPase, H+ transporting, lysosomal V0 subunit a4 [K02154]
ATP6V0A2 (105238191): V-type proton ATPase 116 kDa subunit a [K02154]
ATP6V0D2 (100475211): ATPase, H+ transporting, lysosomal 38kDa, V0 subunit d2 [K02146]
ATP6V0D1 (100464651): v-type proton ATPase subunit d 1-like [K02146]
ATP6V1H (100478019): v-type proton ATPase subunit H-like [K02144]
ATP6V0C (100468021): v-type proton ATPase 16 kDa proteolipid subunit-like [K02155]
ATP6V0B (100471884): v-type proton ATPase 21 kDa proteolipid subunit-like [K03661]
SLC6A1 (100481037): sodium- and chloride-dependent GABA transporter 1 [K05034]
SLC6A2 (100465372): sodium-dependent noradrenaline transporter isoform X1 [K05035]
SLC6A3 (100478402): sodium-dependent dopamine transporter [K05036]
SLC6A4 (100481897): sodium-dependent serotonin transporter isoform X1 [K05037]
SLC6A5 (100476964): sodium- and chloride-dependent glycine transporter 2 [K05038]
SLC6A9 (100471041): LOW QUALITY PROTEIN: sodium- and chloride-dependent glycine transporter 1 [K05038]
SLC6A7 (100475713): sodium-dependent proline transporter [K05040]
SLC6A11 (100480785): sodium- and chloride-dependent GABA transporter 3 isoform X1 [K05044]
SLC6A12 (100476533): sodium- and chloride-dependent betaine transporter [K05045]
SLC6A13 (100476282): sodium- and chloride-dependent GABA transporter 2 isoform X1 [K05046]
SLC1A1 (100484877): excitatory amino acid transporter 3 [K05612]
SLC1A2 (100475478): excitatory amino acid transporter 2 isoform X1 [K05613]
SLC1A3 (100479747): excitatory amino acid transporter 1 isoform X1 [K05614]
SLC1A6 (100484301): LOW QUALITY PROTEIN: excitatory amino acid transporter 4 [K05617]
SLC1A7 (100464893): excitatory amino acid transporter 5 [K05618]

Compounds on the reference map, across all species
ATP; L-Glutamate; Glycine; Calcium cation; H+; 4-Aminobutanoate; Histamine; L-Noradrenaline; Serotonin; Acetylcholine; Dopamine; Leu-enkephalin

Related pathways
Endocytosis; Glutamatergic synapse; Cholinergic synapse; Serotonergic synapse; GABAergic synapse; Dopaminergic synapse
